Organism: Peptococcus niger. Proteins placed by automatic annotation (unreviewed entries).

Sub-pathway: L-histidine from 5-phospho-alpha-D-ribose 1-diphosphate
Step 1 of 9: ATP phosphoribosyltransferase (EC 2.4.2.17). Genes: hisG (SAMN04489866_10676, A0A1G6X7V1)
  1-(5-phospho-beta-D-ribosyl)-ATP + diphosphate = 5-phospho-alpha-D-ribose 1-diphosphate + ATP [RHEA:18473]
Step 2 of 9: phosphoribosyl-ATP diphosphatase (EC 3.6.1.31). Genes: hisE (SAMN04489866_10669, A0A1G6X724)
  1-(5-phospho-beta-D-ribosyl)-ATP + H2O = 1-(5-phospho-beta-D-ribosyl)-5'-AMP + diphosphate + H(+) [RHEA:22828]
Step 3 of 9: phosphoribosyl-AMP cyclohydrolase (EC 3.5.4.19); phosphoribosyl-ATP diphosphatase (EC 3.6.1.31). Genes: hisI (SAMN04489866_10670, A0A1G6X837)
  1-(5-phospho-beta-D-ribosyl)-5'-AMP + H2O = 1-(5-phospho-beta-D-ribosyl)-5-[(5-phospho-beta-D-ribosylamino)methylideneamino]imidazole-4-carboxamide [RHEA:20049]
  1-(5-phospho-beta-D-ribosyl)-ATP + H2O = 1-(5-phospho-beta-D-ribosyl)-5'-AMP + diphosphate + H(+) [RHEA:22828]
Step 4 of 9: 1-(5-phosphoribosyl)-5-[(5-phosphoribosylamino)methylideneamino]imidazole-4-carboxamide isomerase (EC 5.3.1.16). Genes: hisA (SAMN04489866_10672, A0A1G6X7F4)
  1-(5-phospho-beta-D-ribosyl)-5-[(5-phospho-beta-D-ribosylamino)methylideneamino]imidazole-4-carboxamide = 5-[(5-phospho-1-deoxy-D-ribulos-1-ylimino)methylamino]-1-(5-phospho-beta-D-ribosyl)imidazole-4-carboxamide [RHEA:15469]
Step 5 of 9: imidazole glycerol-phosphate synthase (EC 4.3.2.10). Genes: SAMN04489866_10671 (A0A1G6X873)
  5-[(5-phospho-1-deoxy-D-ribulos-1-ylimino)methylamino]-1-(5-phospho-beta-D-ribosyl)imidazole-4-carboxamide + L-glutamine = D-erythro-1-(imidazol-4-yl)glycerol 3-phosphate + 5-amino-1-(5-phospho-beta-D-ribosyl)imidazole-4-carboxamide + L-glutamate + H(+) [RHEA:24793]
Step 6 of 9: imidazoleglycerol-phosphate dehydratase (EC 4.2.1.19). Genes: hisB (SAMN04489866_10673, A0A1G6X8G5)
  D-erythro-1-(imidazol-4-yl)glycerol 3-phosphate = 3-(imidazol-4-yl)-2-oxopropyl phosphate + H2O [RHEA:11040]
Step 8 of 9: histidinol-phosphatase (EC 3.1.3.15). Genes: SAMN04489866_10553 (A0A1G6WJA9)
  L-histidinol phosphate + H2O = L-histidinol + phosphate [RHEA:14465]
Step 9 of 9: histidinol dehydrogenase (EC 1.1.1.23). Genes: hisD (SAMN04489866_10675, A0A1G6X7M5)
  L-histidinol + 2 NAD(+) + H2O = L-histidine + 2 NADH + 3 H(+) [RHEA:20641]

Not placed at a step:
Other members. Genes: hisZ (SAMN04489866_10677, A0A1G6X802)

Pathway: L-histidine biosynthesis (amino-acid biosynthesis) in Peptococcus niger.
